Protein lipoylation via exogenous pathway in Liquorilactobacillus nagelii

Class: Protein modification. Proteins placed by automatic annotation (unreviewed entries).

Sub-pathway: protein N(6)-(lipoyl)lysine from lipoate
Step 1 of 2: lipoate--protein ligase (EC 6.3.1.20). Genes: BSQ50_00265 (A0A3Q8CAW6), BSQ50_10535 (A0A3Q8D146)
  L-lysyl-[lipoyl-carrier protein] + (R)-lipoate + ATP = N(6)-[(R)-lipoyl]-L-lysyl-[lipoyl-carrier protein] + AMP + diphosphate + H(+) [RHEA:49288]
